Organism: Priestia megaterium QM B1551. Proteins placed by automatic annotation (unreviewed entries).

Sub-pathway: L-glutamate from L-proline
Step 1 of 2: proline dehydrogenase (EC 1.5.5.2). Genes: fadM (BMQ_5009, D5DVB6), BMQ_5084 (D5DVJ0), putB (BMQ_3822, D5E329)
  L-proline + a quinone = (S)-1-pyrroline-5-carboxylate + a quinol + H(+) [RHEA:23784]
Step 2 of 2: L-glutamate gamma-semialdehyde dehydrogenase (EC 1.2.1.88). Genes: rocA (BMQ_0661, D5DZX5), putC (BMQ_3821, D5E328)
  L-glutamate 5-semialdehyde + NAD(+) + H2O = L-glutamate + NADH + 2 H(+) [RHEA:30235]

Pathway: L-proline degradation into L-glutamate (amino-acid degradation) in Priestia megaterium QM B1551.
